Organism: Ananas comosus
Source: MapMan bin assignment (PLAZA 5.0)

Movement (6):
- Aco001037
- Aco016276
- Aco029732
- LOC109704016 (cysteine-rich repeat secretory protein 3-like)
- LOC109710941 (cysteine-rich repeat secretory protein 12-like)
- LOC109711361 (cysteine-rich repeat secretory protein 60)

Tobamovirus multiplication (8):
- Aco011885
- LOC109722878 (ADP-ribosylation factor-like protein 8a)
- LOC109728713 (tobamovirus multiplication protein 2A-like)
- Aco012913
- LOC109725079 (tobamovirus multiplication protein 1-like)
- Aco010475
- LOC109707509 (tobamovirus multiplication protein 2A-like)
- Aco015774

Infection (3):
- Aco008646
- LOC109713185 (protein BTR1-like)
- LOC109727442 (protein BTR1-like)

MapMan bin: External stimuli response > virus
Identifier: 26.11
Parent bin: External stimuli response
Child terms with annotated genes: External stimuli response > virus > virus movement (6); External stimuli response > virus > tobamovirus multiplication (8); External stimuli response > virus > virus infection (3)
